stachyose biosynthesis

Organism: Cicer arietinum ICC4958
Source: Carietinum_icc4958Cyc enzyme list, placed on PMN pathways by enzyme name (computationally predicted pathway/genome database)

Steps:
1. UDP-α-D-galactose + myo-inositol => H+ + galactinol + UDP (EC 2.4.1.123; 2.4.1.123-RXN)
   no enzyme is linked to this step in the database
2. galactinol + sucrose => myo-inositol + raffinose (EC 2.4.1.82; 2.4.1.82-RXN)
   enzyme: raffinose synthase, encoded by Ca_13312, Ca_13406, Ca_07017, Ca_21098, Ca_04923, Ca_22099
3. galactinol + raffinose => myo-inositol + stachyose (EC 2.4.1.67; 2.4.1.67-RXN)
   no enzyme is linked to this step in the database

Genes (6): Ca_13312, Ca_13406, Ca_07017, Ca_21098, Ca_04923, Ca_22099

Identifier: PWY-5337
Synonyms: raffinose biosynthesis
Pathway class: Oligosaccharide Biosynthesis
Evidence in the reference record: experimental
References: PMID 10334866, 11115877, 11846875, 15474032

Summary (from the reference record of this pathway):
General Information: Stachyose and raffinose are two members of the so-called 'raffinose series' of sucrosyl oligosaccharides (also known as raffinose family oligosaccharides, RFOs). Sucrosyl oligosaccharides represent a large portion of primary oligosaccharides in plants (defined as oligosaccharides synthesized by the action of a glycosyl transferase that mediates the transfer of a glycopyranosyl residue to either the glucopyranosyl or fructofuranosyl moiety of sucrose. They are differentiated from secondary oligosaccharides which are generated by the hydrolysis of higher oligosaccharides, polysaccharides or heterosides. For review, see ). Members of the raffinose series occur at least in traces in each plant family; it is one of the most widespread sucrosyl oligosaccharide series in flowering plants and might even be ubiquitous (see for review). This series comprises raffinose, stachyose, verbascose,ajugose (see also ajugose biosynthesis I (galactinol-dependent)) as well as several other compounds with a higher degree of polymerization (DP; the highest is a nonasaccharide; none of these higher-DP oligosaccharides in the series have not yet been named). The sugars of this series consist of α1,6-linked chains of D-galactose attached to the 6-glucosyl position of sucrose. They are synthesized in leaves, roots and tubers. Raffinose is usually found in all parts of the plants including seeds, unless another sucrosyl oligosaccharide series prevails. Stachyose is often the main oligosaccharide in storage organs although variations occur between species. Functionally, these soluble carbohydrates are used for carbon transport and storage by the plant, although they have also been reported as possibly acting as protective agents during maturation of drying seeds and during cold stress [PMID 12223781, 11115899]. Sugars of this series have long been considered as undesirable non-digestible factors that promote flatulence. Recently, however, it has been suggested that they might have beneficial effects on the gut microflora. Moreover, they have been suggested for non-food applications (organ preservation) [PMID 11308150]. Enzymes of the pathway: The first step of the biosynthesis starts with the formation of the unusual galactosyl donor galactinol. The enzyme allowing the formation of this compound is galactinol synthase, which catalyzes the transfer of a galactosyl residue from UDP-galactose onto myo-inositol [UDP-galactose:myo-inositol (1-α-D) galactosyltransferase]. Several enzymes with this activity have been characterized and purified. The only known function of galactinol is in the biosynthesis of RFOs; it has therefore been postulated that galactinol synthase might be the committed and regulatory step for the synthesis of these compounds. The following step consists in the transfer of galactosyl units from galactinol to sucrose to form raffinose, the first RFO of the series. The enzyme catalyzing this reaction is known as raffinose synthase (galactinol:sucrose 6-galactosyltransferase). Stachyose is formed by the additional incorporation of a galactosyl unit to raffinose by a stachyose synthase (galactinol:raffinose 6-galactosyltransferase).
